A KEGG organism pathway
Organism: Massilia litorea (Prokaryotes > Bacteria > Betaproteobacteria > Massilia)
Derived from the reference map by orthology, which does not show that the pathway is active here.

Reaction sequence 1 (genes listed for only part of it):
(1) UDP-N-acetyl-alpha-D-glucosamine => UDP-3-O-(3-hydroxytetradecanoyl)-N-acetylglucosamine. (3R)-3-Hydroxytetradecanoyl-[acyl-carrier protein] + UDP-N-acetyl-alpha-D-glucosamine <=> Acyl-carrier protein + UDP-3-O-(3-hydroxytetradecanoyl)-N-acetylglucosamine (R04567, EC 2.3.1.129). Catalysed by UDP-N-acetylglucosamine acyltransferase: lpxA (LPB04_15825).
(2) UDP-3-O-(3-hydroxytetradecanoyl)-N-acetylglucosamine => UDP-3-O-(3-hydroxytetradecanoyl)-D-glucosamine. UDP-3-O-(3-hydroxytetradecanoyl)-N-acetylglucosamine + H2O <=> UDP-3-O-(3-hydroxytetradecanoyl)-D-glucosamine + Acetate (R04587, EC 3.5.1.108). Catalysed by UDP-3-O-[3-hydroxymyristoyl] N-acetylglucosamine deacetylase: LPB04_01045.
(3) UDP-3-O-(3-hydroxytetradecanoyl)-D-glucosamine => UDP-2,3-bis(3-hydroxytetradecanoyl)glucosamine. UDP-3-O-(3-hydroxytetradecanoyl)-D-glucosamine + (3R)-3-Hydroxytetradecanoyl-[acyl-carrier protein] <=> UDP-2,3-bis(3-hydroxytetradecanoyl)glucosamine + Acyl-carrier protein (R04550, EC 2.3.1.191). Catalysed by UDP-3-O-[3-hydroxymyristoyl] glucosamine N-acyltransferase: lpxD (LPB04_15815).
(4) UDP-2,3-bis(3-hydroxytetradecanoyl)glucosamine => Lipid X. UDP-2,3-bis(3-hydroxytetradecanoyl)glucosamine + H2O <=> UMP + Lipid X (R04549, EC 3.6.1.54). Catalysed by UDP-2,3-diacylglucosamine hydrolase: LPB04_20330.
(5) UDP-2,3-bis(3-hydroxytetradecanoyl)glucosamine + Lipid X => Lipid A disaccharide. UDP-2,3-bis(3-hydroxytetradecanoyl)glucosamine + Lipid X <=> UDP + Lipid A disaccharide (R04606, EC 2.4.1.182). Catalysed by lipid-A-disaccharide synthase: lpxB (LPB04_15830).
(6) Lipid A disaccharide => 2,3,2'3'-Tetrakis(3-hydroxytetradecanoyl)-D-glucosaminyl-1,6-beta-D-glucosamine 1,4'-bisphosphate. ATP + Lipid A disaccharide <=> ADP + 2,3,2'3'-Tetrakis(3-hydroxytetradecanoyl)-D-glucosaminyl-1,6-beta-D-glucosamine 1,4'-bisphosphate (R04657, EC 2.7.1.130). Catalysed by tetraacyldisaccharide 4'-kinase: LPB04_22305.
(7) 2,3,2'3'-Tetrakis(3-hydroxytetradecanoyl)-D-glucosaminyl-1,6-beta-D-glucosamine 1,4'-bisphosphate => 3-Deoxy-D-manno-octulosonyl-lipid IV(A). 2,3,2'3'-Tetrakis(3-hydroxytetradecanoyl)-D-glucosaminyl-1,6-beta-D-glucosamine 1,4'-bisphosphate + CMP-3-deoxy-D-manno-octulosonate <=> 3-Deoxy-D-manno-octulosonyl-lipid IV(A) + CMP (R04658, EC 2.4.99.12). Catalysed by 3-deoxy-D-manno-octulosonic-acid transferase: waaA (LPB04_09160).
(8) 3-Deoxy-D-manno-octulosonyl-lipid IV(A) => KDO2-lipid IVA. 3-Deoxy-D-manno-octulosonyl-lipid IV(A) + CMP-3-deoxy-D-manno-octulosonate <=> KDO2-lipid IVA + CMP (R05074, EC 2.4.99.13). Catalysed by 3-deoxy-D-manno-octulosonic-acid transferase: waaA.
(9) KDO2-lipid IVA => Lauroyl-KDO2-lipid IV(A). Dodecanoyl-[acyl-carrier protein] + KDO2-lipid IVA <=> Lauroyl-KDO2-lipid IV(A) + Acyl-carrier protein (R05146, EC 2.3.1.241). Catalysed by Kdo2-lipid IVA lauroyltransferase/acyltransferase: LPB04_07130, LPB04_07135.
(10) Lauroyl-KDO2-lipid IV(A) => KDO2-lipid A. Reaction R05075. No gene is listed for this step.

Further reactions:
* 1-Dephospho-KDO2-lipid A => 1-PEtN-KDO2-lipid A. Phosphatidylethanolamine + 1-Dephospho-KDO2-lipid A <=> Diacylglycerol + 1-PEtN-KDO2-lipid A (R12202, EC 2.7.8.43). Catalysed by lipid A ethanolaminephosphotransferase: LPB04_04455.
* Lipid IVB => Deacyl-lipid IVB. Lipid IVB + H2O <=> Deacyl-lipid IVB + (R)-3-Hydroxymyristic acid (R12198, EC 3.1.1.-). Catalysed by lipid A 3-O-deacylase: LPB04_04435.
* 2,3,2'3'-Tetrakis(3-hydroxytetradecanoyl)-D-glucosaminyl-1,6-beta-D-glucosamine 1,4'-bisphosphate => Deacyl-lipid IVA. 2,3,2'3'-Tetrakis(3-hydroxytetradecanoyl)-D-glucosaminyl-1,6-beta-D-glucosamine 1,4'-bisphosphate + H2O <=> Deacyl-lipid IVA + (R)-3-Hydroxymyristic acid (R12199, EC 3.1.1.-). Catalysed by lipid A 3-O-deacylase: LPB04_04435.
* KDO2-lipid A => KDO2-lipid A 1-(2-aminoethyl diphosphate). Phosphatidylethanolamine + KDO2-lipid A <=> Diacylglycerol + KDO2-lipid A 1-(2-aminoethyl diphosphate) (R11555, EC 2.7.8.43). Catalysed by lipid A ethanolaminephosphotransferase: LPB04_04455.
* KDO2-lipid A 1-(2-aminoethyl diphosphate) => KDO2-lipid A 1,4'-bis(2-aminoethyl diphosphate). Phosphatidylethanolamine + KDO2-lipid A 1-(2-aminoethyl diphosphate) <=> Diacylglycerol + KDO2-lipid A 1,4'-bis(2-aminoethyl diphosphate) (R11557, EC 2.7.8.43). Catalysed by lipid A ethanolaminephosphotransferase: LPB04_04455.
* KDO2-lipid A => (S)-2-Hydroxymyristate-modified lipid A. KDO2-lipid A + 2-Oxoglutarate + Oxygen <=> (S)-2-Hydroxymyristate-modified lipid A + Succinate + CO2 (R12210, EC 1.14.11.-). Catalysed by beta-hydroxylase: lpxO (LPB04_17915).
* Octadecanoyl-[acyl-carrier protein] + H. pylori KDO2-lipid IVA <=> Stearoyl-KDO2-lipid IVA + Acyl-carrier protein (R12193, EC 2.3.1.-). Catalysed by Kdo2-lipid IVA lauroyltransferase/acyltransferase: LPB04_07130, LPB04_07135.
* 3-Deoxy-D-manno-octulosonyl-lipid IV(A) + CMP-3-deoxy-D-manno-octulosonate <=> Di[3-deoxy-D-manno-octulosonyl]-lipid IV(A) + CMP (R06285, EC 2.4.99.13). Catalysed by 3-deoxy-D-manno-octulosonic-acid transferase: waaA.

Other genes on the map:
* waaC (LPB04_09155): lipopolysaccharide heptosyltransferase I [K02841; EC 2.4.99.23]
* LPB04_13450: phosphoethanolamine transferase [K19353; EC 2.7.8.-]

The pathway described above: Lipopolysaccharide biosynthesis - Massilia litorea
KEGG pathway mlir00540
Class: Metabolism > Glycan biosynthesis and metabolism

Lipopolysaccharide (LPS) is the major component of the outer membrane of Gram-negative bacteria consisting of three domains: a hydrophobic anchor called lipid A, a non-repeating core oligosaccharide (OS) and a repetitive glycan polymer called O-antigen or O-polysaccharide (O-PS). The enzymes for the biosynthesis of lipid A are well conserved among Gram-negative bacterial species. The core OS connecting lipid A with O-antigen is divided into inner and outer parts. Five core types, K-12 and R1-R4, are identified in Escherichia coli, with the common inner part composed of Kdo (ketodeoxyoctulosonic acid) and Hep (heptose) residues and the outer part made of various sugar residues. O-antigen is the most variable part used for serotyping of pathogenic Escherichia coli, where about 170 types are known. All three domains are involved in toxicity, pathogenicity, antimicrobial resistance and other activities.
